Oxidative Phosphorylation in Rhizobium etli CFN 42
Subsystem of EMBL GEMs Rhizobium etli CFN 42, a genome-scale metabolic model of Rhizobium etli CFN 42. It holds 18 reactions and 27 genes.
The model file names no subsystems; reactions are grouped by the subsystem or pathway that their identifiers have in BiGG, VMH, KEGG or MetaCyc, so a group may be only a fragment of its pathway.

1. Cytochrome oxidase bo3 (ubiquinol-8: 4 protons) (periplasm) (CYTBO3_4pp)
   4 H+ [cytosol] + 0.5 O2 [cytosol] + Ubiquinol-8 [cytosol] => H2O [cytosol] + Ubiquinone-8 [cytosol] + 4 H+ [periplasm]
   Genes: WP_011427886.1 and WP_011427887.1 and WP_011427888.1 and WP_041679050.1

2. Glycerol-3-phosphate dehydrogenase (ubiquinone-8) (G3PD5)
   Glycerol 3-phosphate + Ubiquinone-8 => Dihydroxyacetone phosphate + Ubiquinol-8  (cytosol)
   Genes: WP_011427485.1

3. Glucose dehydrogenase (ubiquinone-8 as acceptor) (periplasm) (GLCDpp)
   Ubiquinone-8 [cytosol] + D-Glucose [periplasm] + H2O [periplasm] => Ubiquinol-8 [cytosol] + D-Gluconate [periplasm] + H+ [periplasm]
   Genes: WP_011424561.1 or WP_011426244.1 or WP_042118722.1

4. L-Lactate dehydrogenase (ubiquinone) (L_LACD2), EC 1.1.2.3
   L-Lactate + Ubiquinone-8 => Pyruvate + Ubiquinol-8  (cytosol)
   Genes: WP_011423806.1 or WP_011426367.1

5. L-Lactate dehydrogenase (menaquinone) (L_LACD3), EC 1.1.2.3
   L-Lactate + Menaquinone 8 => Menaquinol 8 + Pyruvate  (cytosol)
   Genes: WP_011423806.1 or WP_011426367.1

6. NADH dehydrogenase (menaquinone-8 & 0 protons) (NADH10)
   H+ + Menaquinone 8 + Nicotinamide adenine dinucleotide - reduced => Menaquinol 8 + Nicotinamide adenine dinucleotide  (cytosol)
   Genes: WP_004671504.1

7. NADH dehydrogenase (ubiquinone-8 ) (NADH5)
   H+ + Nicotinamide adenine dinucleotide - reduced + Ubiquinone-8 => Nicotinamide adenine dinucleotide + Ubiquinol-8  (cytosol)
   Genes: WP_004671504.1 or WP_011426006.1

8. NADPH Quinone Reductase (Ubiquinone-8) (NADPHQR2)
   H+ + Nicotinamide adenine dinucleotide phosphate - reduced + Ubiquinone-8 => Nicotinamide adenine dinucleotide phosphate + Ubiquinol-8  (cytosol)
   Genes: WP_011425348.1

9. NAD transhydrogenase (NADTRHD), EC 1.6.1.3
   Nicotinamide adenine dinucleotide + Nicotinamide adenine dinucleotide phosphate - reduced => Nicotinamide adenine dinucleotide - reduced + Nicotinamide adenine dinucleotide phosphate  (cytosol)
   Genes: WP_042118311.1 or (WP_011426825.1 and WP_042119023.1)

10. Nitrite Reductase (NADH) (NTRIR2x), EC 1.7.1.4
   5 H+ + 3 Nicotinamide adenine dinucleotide - reduced + Nitrite => 2 H2O + 3 Nicotinamide adenine dinucleotide + Ammonium  (cytosol)
   Genes: WP_011425074.1 and WP_086005020.1

11. QRr
   H+ + Nicotinamide adenine dinucleotide phosphate - reduced + Ubiquinone => Nicotinamide adenine dinucleotide phosphate + Ubiquinol  (cytosol)
   Genes: WP_011424482.1

12. NAD(P) transhydrogenase (THD2), EC 1.6.1.1
   Nicotinamide adenine dinucleotide - reduced [cytosol] + Nicotinamide adenine dinucleotide phosphate [cytosol] + 2 H+ [extracellular space] => 2 H+ [cytosol] + Nicotinamide adenine dinucleotide [cytosol] + Nicotinamide adenine dinucleotide phosphate - reduced [cytosol]
   Genes: WP_011426825.1 and WP_042119023.1

13. NAD(P) transhydrogenase (periplasm) (THD2pp), EC 1.6.1.1
   Nicotinamide adenine dinucleotide - reduced [cytosol] + Nicotinamide adenine dinucleotide phosphate [cytosol] + 2 H+ [periplasm] => 2 H+ [cytosol] + Nicotinamide adenine dinucleotide [cytosol] + Nicotinamide adenine dinucleotide phosphate - reduced [cytosol]
   Genes: WP_011426825.1 and WP_042119023.1

14. Thioredoxin reductase (NADPH) (TRDR), EC 1.8.1.9
   H+ + Nicotinamide adenine dinucleotide phosphate - reduced + Oxidized thioredoxin => Nicotinamide adenine dinucleotide phosphate + Reduced thioredoxin  (cytosol)
   Genes: WP_011426218.1 or WP_011427141.1 or WP_011428445.1 or (WP_004672616.1 and WP_011426218.1)

15. CYO1a
   2 H+ [cytosol] + 2 Ferricytochrome c [cytosol] + Ubiquinol [cytosol] => 2 H+ [extracellular space] + 2 Ferrocytochrome c C42H53FeN8O6S2 [cytosol] + Ubiquinone [cytosol]

16. CYO1b
   0.5 O2 + 2 Ferrocytochrome c C42H53FeN8O6S2 => H2O + 2 Ferricytochrome c  (cytosol)
   Genes: WP_011424299.1 and WP_011424300.1 and WP_011424302.1 and WP_011424303.1

17. Dimethyl sulfoxide reductase (Demethylmenaquinol 8) (DMSOR2e)
   2-Demethylmenaquinol 8 [cytosol] + Dimethyl sulfoxide [extracellular space] => 2-Demethylmenaquinone 8 [cytosol] + Dimethyl sulfide [extracellular space] + H2O [extracellular space]

18. NADH dehydrogenase (demethylmenaquinone-8 & 0 protons) (NADH9)
   2-Demethylmenaquinone 8 + H+ + Nicotinamide adenine dinucleotide - reduced => 2-Demethylmenaquinol 8 + Nicotinamide adenine dinucleotide  (cytosol)
   Genes: WP_004671504.1

Genes: WP_011424299.1, WP_011424300.1, WP_011424302.1, WP_011424303.1, WP_011427886.1, WP_011427887.1, WP_011427888.1, WP_041679050.1, WP_011427485.1, WP_011424561.1, WP_011426244.1, WP_042118722.1, WP_011423806.1, WP_011426367.1, WP_004671504.1, WP_011426006.1, WP_011425348.1, WP_042118311.1, WP_011426825.1, WP_042119023.1, WP_011425074.1, WP_086005020.1, WP_011424482.1, WP_011426218.1, WP_011427141.1, WP_011428445.1, WP_004672616.1